Protoporphyrin-IX biosynthesis in Lacibacter sediminis

Class: Porphyrin-containing compound metabolism. Proteins placed by automatic annotation (unreviewed entries).

Sub-pathway: 5-aminolevulinate from L-glutamyl-tRNA(Glu)
Step 1 of 2: glutamyl-tRNA reductase (EC 1.2.1.70). Genes: hemA (H4075_18680, A0A7G5XF24)
  (S)-4-amino-5-oxopentanoate + tRNA(Glu) + NADP(+) = L-glutamyl-tRNA(Glu) + NADPH + H(+) [RHEA:12344]
Step 2 of 2: glutamate-1-semialdehyde 2,1-aminomutase (EC 5.4.3.8). Genes: hemL (H4075_18710, A0A7G5XF29)
  (S)-4-amino-5-oxopentanoate = 5-aminolevulinate [RHEA:14265]

Sub-pathway: coproporphyrinogen-III from 5-aminolevulinate
Step 1 of 4: porphobilinogen synthase (EC 4.2.1.24). Genes: hemB (H4075_18705, A0A7G5XF28)
  2 5-aminolevulinate = porphobilinogen + 2 H2O + H(+) [RHEA:24064]
Step 3 of 4: uroporphyrinogen-III synthase (EC 4.2.1.75). Genes: H4075_18690 (A0A7G5XF25)
  hydroxymethylbilane = uroporphyrinogen III + H2O [RHEA:18965]
Step 4 of 4: uroporphyrinogen decarboxylase (EC 4.1.1.37). Genes: hemE (H4075_18695, A0A7G5XF26)
  uroporphyrinogen III + 4 H(+) = coproporphyrinogen III + 4 CO2 [RHEA:19865]

Sub-pathway: protoporphyrinogen-IX from coproporphyrinogen-III (AdoMet route)
Step 1 of 1: coproporphyrinogen dehydrogenase (EC 1.3.98.3). Genes: hemN (H4075_18655, A0A7G5XF19)
  coproporphyrinogen III + 2 S-adenosyl-L-methionine = protoporphyrinogen IX + 2 5'-deoxyadenosine + 2 L-methionine + 2 CO2 [RHEA:15425]

Sub-pathway: protoporphyrin-IX from protoporphyrinogen-IX
Step 1 of 1. Genes: H4075_18665 (A0A7G5XF21)
  protoporphyrinogen IX + 3 A = protoporphyrin IX + 3 AH2 [RHEA:62000]
